TCA cycle in Steroidobacter denitrificans DSM 18526

Genome GCF_001579945.1 (Gammaproteobacteria); 13 of 16 orthologous groups present.

- GltA, Citrate synthase (COG0372; EC 2.3.3.16): ACG33_RS14490 (WP_066923536.1, 432 aa)
- AcnA, Aconitase A (COG1048; EC 4.2.1.3): ACG33_RS08210 (WP_066920262.1, 896 aa)
- Icd, Isocitrate dehydrogenase (COG0538; EC 1.1.1.42): ACG33_RS02935 (WP_066918554.1, 432 aa)
- LeuB, Isocitrate dehydrogenase (COG0473; EC 1.1.1.42): ACG33_RS08110 (WP_237392589.1, 357 aa)
- SucA, 2-oxoglutarate dehydrogenase complex, dehydrogenase (E1) component (COG0567; EC 1.2.4.2): ACG33_RS08640 (WP_066920403.1, 970 aa)
- SucD, Succinyl-CoA synthetase, alpha subunit (COG0074; EC 6.2.1.5): ACG33_RS11975 (WP_083536845.1, 398 aa)
- SucC, Succinyl-CoA synthetase, beta subunit (COG0045; EC 6.2.1.5): ACG33_RS11980 (WP_066921483.1, 387 aa)
- SdhA, Succinate dehydrogenase, flavoprotein subunit (COG1053; EC 1.3.5.1): ACG33_RS00240 (WP_210399118.1, 569 aa), ACG33_RS03450 (WP_066918707.1, 564 aa), ACG33_RS03815 (WP_083537147.1, 515 aa), ACG33_RS09425 (WP_066920662.1, 594 aa)
- SdhB/FrdB, Succinate dehydrogenase, Fe-S protein subunit (COG0479; EC 1.3.5.1): ACG33_RS09420 (WP_066920659.1, 260 aa)
- TtdA, Fumarate hydratase class I, N-terminal domain (COG1951; EC 4.2.1.2): ACG33_RS04055 (WP_066922783.1, 508 aa)
- FumA, Fumarate hydratase class I, C-terminal domain (COG1838; EC 4.2.1.2): ACG33_RS04055 (WP_066922783.1, 508 aa)
- FumC, Fumarase hydratase, class II (COG0114; EC 4.2.1.2): ACG33_RS08190 (WP_269465489.1, 480 aa)
- Mdh, Malate dehydrogenase (COG0039; EC 1.1.1.37): ACG33_RS14065 (WP_066923494.1, 325 aa)
Not found in this genome: AcnB (COG1049), IcdM (COG2838), AllD (COG2055)
